Pentose phosphate pathway in Marinobacter mangrovi
Subsystem of 2803918.3 (emmamglass/ProbioticsAndWomensHealth), a genome-scale metabolic model of Marinobacter mangrovi. It holds 19 reactions and 30 genes.
The model file names no subsystems; reactions are grouped by the subsystem or pathway that their identifiers have in BiGG, VMH, KEGG or MetaCyc, so a group may be only a fragment of its pathway.
Identifiers like mari:ACP86_07110 are KEGG genes, often of other species, which seem to stand in for this genome's matching genes.

reaction | equation | compartment | EC | gene rule | PMID
rxn34262_c: Phosphoglucomutase | Ribose 1-phosphate <=> alpha-D-Ribose 5-phosphate | cytosol | 5.4.2.2, 5.4.2.7 | mari:ACP86_07110 or salx:SALLE_v1c03860 | -
rxn34273_c: Transketolase | D-Xylulose5-phosphate + alpha-D-Ribose 5-phosphate <=> Sedoheptulose7-phosphate + Glyceraldehyde3-phosphate | cytosol | 2.2.1.1 | hbe:BEI_3483 or maq:Maqu_3040 | -
rxn27536_c: D-Fructose 6-phosphate:D-glyceraldehyde-3-phosphate glycolaldehyde transferase | D-Xylulose5-phosphate + D-Erythrose4-phosphate <=> 6-O-phosphonato-beta-D-fructofuranose + Glyceraldehyde3-phosphate | cytosol | 2.2.1.1 | hbe:BEI_3483 or maq:Maqu_3040 | -
rxn33318_c: Transaldolase | Glyceraldehyde3-phosphate + Sedoheptulose7-phosphate <=> D-fructose-6-phosphate + D-Erythrose4-phosphate | cytosol | 2.2.1.2 | hak:KO116_03195 or mari:ACP86_01375 or halo:BWR19_05155 | -
rxn03884_c: 2-Dehydro-3-Deoxy-D-Gluconate-6-Phosphate D-Glyceraldehyde-3-Phosphate-Lyase | 2-Keto-3-deoxy-6-phosphogluconate <=> Pyruvate + Glyceraldehyde3-phosphate | cytosol | 4.1.2.-, 4.1.2.14 | mlq:ASQ50_19730 | -
rxn34226_c: Gluconokinase | GLCN + ATP <=> 6-Phospho-D-gluconate + ADP + H+ | cytosol | 2.7.1.12 | msr:AU15_01970 or tal:Thal_0440 | -
rxn38009_c: Phosphogluconate Dehydrogenase (Decarboxylating) | NADP + 6-Phospho-D-gluconate <=> NADPH + CO2 + D-Ribulose5-phosphate | cytosol | 1.1.1.351, 1.1.1.44 | snu:SPNA45_01674 or mkr:MKOR_00050 | -
rxn38284_c: 5-phosphoribose isomerase | ribose-5-phosphate <=> D-Ribulose5-phosphate | cytosol | 5.3.1.6 | psz:PSTAB_0435 or dfg:B0537_15720 or pcay:FRD00_24375 or hel:HELO_1188 | -
rxn28146_c: Erythrose-4-Phosphate Epimerase | D-Ribulose5-phosphate <=> D-Xylulose5-phosphate | cytosol | 5.1.3.1 | mad:HP15_3286 | -
rxn15296_c: 6-Phospho-D-gluconate hydro-lyase(2-dehydro-3-deoxy-6-phospho-D-gluconate-forming) | 6-Phospho-D-gluconate => H2O + 2-Dehydro-3-deoxy-D-galactonate 6-phosphate | cytosol | 4.2.1.12 | mari:ACP86_01010 | -
rxn15220_c: ATP:2-dehydro-3-deoxy-D-gluconate 6-phosphotransferase | ATP + 2-keto-3-deoxygluconate <=> ADP + H+ + 2-Dehydro-3-deoxy-D-galactonate 6-phosphate | cytosol | 2.7.1.45 | llp:GH975_03455 | -
rxn19018_c: 6-Phosphogluconolactonase | H2O + 6-phospho-D-glucono-1-5-lactone <=> H+ + 6-Phospho-D-gluconate | cytosol | 3.1.1.31 | msr:AU15_18590 | -
rxn14108_c: glyceraldehyde ferredoxin oxidoreductase | H2O + D-Glyceraldehyde + Oxidizedferredoxin <=> 3 H+ + Glycerate + Reducedferredoxin | cytosol | 1.2.7.5 | dwd:DSCW_08040 | -
rxn27876_c: ATP:(R)-glycerate 2-phosphotransferase | ATP + Glycerate <=> ADP + H+ + 2-Phospho-D-glycerate | cytosol | 2.7.1.-, 2.7.1.165, 2.7.1.31 | gct:GC56T3_3447 | -
rxn33469_c: Ribokinase | D-Ribose + ATP <=> ADP + H+ + ribose-5-phosphate | cytosol | 2.7.1.15 | mpc:Mar181_2246 or nbg:DV706_08845 or pvg:CRN77_11395 | -
rxn38273_c: 5-phosphoribose pyrophosphorylase | ATP + ribose-5-phosphate <=> AMP + H+ + PRPP | cytosol | 2.7.6.1 | mari:ACP86_11750 or maq:Maqu_2365 | -
rxn01987_c: Deoxyribokinase | deoxyribose-5-phosphate + ADP + H+ <=> Thyminose + ATP | cytosol | 2.7.1.15 | mpc:Mar181_2246 or nbg:DV706_08845 or pvg:CRN77_11395 | -
rxn15633_c: D-glucose:ubiquinone oxidoreductase | Q + ALPHA-D-GLUCOSE <=> Gluconolactone + QH2 | cytosol | 1.1.5.2 | hel:HELO_4006 or hma:pNG7073 | -
rxn38115_c: 6-phosphoglucose dehydrogenase | NADP + beta-D-Glucose 6-phosphate <=> 6-phospho-D-glucono-1-5-lactone + NADPH + H+ | cytosol | 1.1.1.49 | mlq:ASQ50_19720 | -